L-leucine biosynthesis in Bartonella birtlesii LL-WM9

Class: Amino-acid biosynthesis. Proteins placed by automatic annotation (unreviewed entries).

Sub-pathway: L-leucine from 3-methyl-2-oxobutanoate
Step 4 of 4: branched-chain-amino-acid transaminase (EC 2.6.1.42). Genes: ME7_00657 (J1IYY6)
  L-leucine + 2-oxoglutarate = 4-methyl-2-oxopentanoate + L-glutamate [RHEA:18321]
  L-isoleucine + 2-oxoglutarate = (S)-3-methyl-2-oxopentanoate + L-glutamate [RHEA:24801]
  L-valine + 2-oxoglutarate = 3-methyl-2-oxobutanoate + L-glutamate [RHEA:24813]
